# Cell wall organisation > lignin > monolignol glycosylation and deglycosylation > coniferin beta-glucosidase

Organism: Aegilops tauschii
Source: MapMan bin assignment (PLAZA 5.0)

Genes assigned to this bin (3):
- AET2Gv20060400
- AET2Gv20856500
- AET2Gv20857000

Identifier: 21.6.3.2
Parent bin: Cell wall organisation > lignin > monolignol glycosylation and deglycosylation
